A KEGG organism pathway
Organism: Vagococcus penaei (Prokaryotes > Bacteria > Bacilli > Vagococcus)
The steps and any description are KEGG's general ones. This genome's genes are matched to them by orthology.

Reaction sequence 1:
(1) Dimethylallyl diphosphate + Isopentenyl diphosphate => Geranyl diphosphate. Dimethylallyl diphosphate + Isopentenyl diphosphate <=> Diphosphate + Geranyl diphosphate (R01658, EC 2.5.1.1). Catalysed by geranylgeranyl diphosphate synthase, type II: BW732_09345.
(2) Geranyl diphosphate + Isopentenyl diphosphate => trans,trans-Farnesyl diphosphate. Geranyl diphosphate + Isopentenyl diphosphate <=> Diphosphate + trans,trans-Farnesyl diphosphate (R02003, EC 2.5.1.10). Catalysed by geranylgeranyl diphosphate synthase, type II: BW732_09345.
(3) trans,trans-Farnesyl diphosphate + Isopentenyl diphosphate => Geranylgeranyl diphosphate. trans,trans-Farnesyl diphosphate + Isopentenyl diphosphate <=> Diphosphate + Geranylgeranyl diphosphate (R02061, EC 2.5.1.29). Catalysed by geranylgeranyl diphosphate synthase, type II: BW732_09345.

Reaction sequence 2 (genes listed for only part of it):
(1) Acetyl-CoA <=> Acetoacetyl-CoA. 2 Acetyl-CoA <=> CoA + Acetoacetyl-CoA (R00238, EC 2.3.1.9). Catalysed by acetyl-CoA C-acetyltransferase: BW732_10930, BW732_07145, BW732_04705.
(2) Acetoacetyl-CoA + Acetyl-CoA => (S)-3-Hydroxy-3-methylglutaryl-CoA. (S)-3-Hydroxy-3-methylglutaryl-CoA + CoA <=> Acetyl-CoA + H2O + Acetoacetyl-CoA (R01978, EC 2.3.3.10). Catalysed by hydroxymethylglutaryl-CoA synthase: BW732_03765.
(3) (S)-3-Hydroxy-3-methylglutaryl-CoA => (R)-Mevalonate. Reaction R02082. No gene is listed for this step.
(4) (R)-Mevalonate => (R)-5-Phosphomevalonate. ATP + (R)-Mevalonate <=> ADP + (R)-5-Phosphomevalonate (R02245, EC 2.7.1.36). Catalysed by mevalonate kinase: BW732_03855.
(5) (R)-5-Phosphomevalonate => (R)-5-Diphosphomevalonate. ATP + (R)-5-Phosphomevalonate <=> ADP + (R)-5-Diphosphomevalonate (R03245, EC 2.7.4.2). Catalysed by phosphomevalonate kinase: BW732_03865.
(6) (R)-5-Diphosphomevalonate => Isopentenyl diphosphate. ATP + (R)-5-Diphosphomevalonate <=> ADP + Orthophosphate + Isopentenyl diphosphate + CO2 (R01121, EC 4.1.1.33). Catalysed by diphosphomevalonate decarboxylase: BW732_03860.
(7) Isopentenyl diphosphate <=> Dimethylallyl diphosphate (R01123, EC 5.3.3.2). Catalysed by isopentenyl-diphosphate Delta-isomerase: BW732_03870.

Further reactions:
* (S)-3-Hydroxy-3-methylglutaryl-CoA <=> (R)-Mevalonate. (R)-Mevalonate + CoA + 2 NAD+ <=> (S)-3-Hydroxy-3-methylglutaryl-CoA + 2 NADH + 2 H+ (R02081, EC 1.1.1.88). Catalysed by hydroxymethylglutaryl-CoA reductase: BW732_03770.
* 4-(Cytidine 5'-diphospho)-2-C-methyl-D-erythritol => 2-Phospho-4-(cytidine 5'-diphospho)-2-C-methyl-D-erythritol. 4-(Cytidine 5'-diphospho)-2-C-methyl-D-erythritol + ATP <=> 2-Phospho-4-(cytidine 5'-diphospho)-2-C-methyl-D-erythritol + ADP (R05634, EC 2.7.1.148). Catalysed by 4-diphosphocytidyl-2-C-methyl-D-erythritol kinase: BW732_04210.
* trans,trans-Farnesyl diphosphate => di-trans,poly-cis-Undecaprenyl diphosphate. trans,trans-Farnesyl diphosphate + 8 Isopentenyl diphosphate <=> di-trans,poly-cis-Undecaprenyl diphosphate + 8 Diphosphate (R06447, EC 2.5.1.31). Catalysed by undecaprenyl diphosphate synthase: BW732_02530.

Name of this pathway: Terpenoid backbone biosynthesis - Vagococcus penaei
KEGG pathway vpi00900
Class: Metabolism > Metabolism of terpenoids and polyketides

Modules complete in this genome:
* C10-C20 isoprenoid biosynthesis, bacteria (M00364)
